A KEGG organism pathway
Organism: Mycolicibacterium fortuitum (Prokaryotes > Bacteria > Actinomycetota > Mycolicibacterium)
Genes are placed on KEGG's reference pathway by orthology. The organism may not use every step.

[Genes]
- XA26_43530: Undecaprenyl-phosphate N-acetylglucosaminyl 1-phosphate transferase [K02851; EC 2.7.8.33, 2.7.8.35]

Name of this pathway: Exopolysaccharide biosynthesis - Mycolicibacterium fortuitum
KEGG pathway mft00543
Class: Metabolism > Glycan biosynthesis and metabolism
